Glycerol degradation via glycerol kinase pathway in Fomitopsis schrenkii

Class: Polyol metabolism. Proteins placed by automatic annotation (unreviewed entries).

Other members. Genes: FOMPIDRAFT_1162002 (S8E7N1)
